Glutathione biosynthesis in Fusarium mangiferae

Class: Sulfur metabolism. Proteins placed by automatic annotation (unreviewed entries).

Sub-pathway: glutathione from L-cysteine and L-glutamate
Step 1 of 2: glutamate--cysteine ligase (EC 6.3.2.2). Genes: FMAN_07559 (A0A1L7T1N9)
  L-cysteine + L-glutamate + ATP = gamma-L-glutamyl-L-cysteine + ADP + phosphate + H(+) [RHEA:13285]
Step 2 of 2: glutathione synthase (EC 6.3.2.3). Genes: FMAN_04747 (A0A1L7SQ77)
  gamma-L-glutamyl-L-cysteine + glycine + ATP = glutathione + ADP + phosphate + H(+) [RHEA:13557]

Not placed at a step:
Other members. Genes: FMAN_07588 (A0A1L7TBS4)
